AGORA2 Lachnospiraceae nov ERR1203967: Pyrimidine synthesis
Organism: Lachnospiraceae nov ERR1203967
23 reactions and 23 genes.
Reactions are grouped by the subsystem they have in other AGORA2 strains.

reaction | equation | compartment | EC | gene rule | PMID
CBPS: Carbamoyl-Phosphate Synthase (Glutamine-Hydrolysing) | 2 ATP + L-glutamine + H2O + Bicarbonate => 2 ADP + Carbamoyl phosphate + L-glutamate + 2 H+ + phosphate | cytoplasm | 6.3.5.5 | ERR1203967.contigs.RAST.CDS.3363 and ERR1203967.contigs.RAST.CDS.3362 | -
ASPCT: aspartate carbamoyltransferase | L-aspartate + Carbamoyl phosphate => N-Carbamoyl-L-aspartate + H+ + phosphate | cytoplasm | 2.1.3.2 | ERR1203967.contigs.RAST.CDS.1437 or ERR1203967.contigs.RAST.CDS.1436 | -
DHORTS: Dihydroorotase | (S)-dihydroorotate + H2O <=> N-Carbamoyl-L-aspartate + H+ | cytoplasm | 3.5.2.3 | ERR1203967.contigs.RAST.CDS.1781 or ERR1203967.contigs.RAST.CDS.3391 or ERR1203967.contigs.RAST.CDS.2024 | -
CTPS2: CTP Synthase (Glutamine) | ATP + L-glutamine + H2O + UTP => ADP + CTP + L-glutamate + 2 H+ + phosphate | cytoplasm | 6.3.4.2 | ERR1203967.contigs.RAST.CDS.1791 | -
DHORD2: dihydoorotic acid dehydrogenase (quinone8) | (S)-dihydroorotate + Ubiquinone-8 => Orotate + Ubiquinol-8 | cytoplasm | 1.3.5.2 | ERR1203967.contigs.RAST.CDS.1383 and ERR1203967.contigs.RAST.CDS.1382 | -
OROTPT: Orotidine-5-phosphate pyrophosphate phosphoribosyltransferase | Orotate + 5-Phospho-alpha-D-ribose 1-diphosphate => Orotidine 5-phosphate + Diphosphate | cytoplasm | 2.4.2.10 | ERR1203967.contigs.RAST.CDS.1384 | -
OMPDC: Orotidine-5-Phosphate Decarboxylase | H+ + Orotidine 5-phosphate => CO2 + UMP | cytoplasm | 4.1.1.23 | ERR1203967.contigs.RAST.CDS.1381 | -
DHORD5: dihydroorotic acid (menaquinone-8) | (S)-dihydroorotate + Menaquinone 8 => Menaquinol 8 + Orotate | cytoplasm | 1.3.5.2 | ERR1203967.contigs.RAST.CDS.1382 and ERR1203967.contigs.RAST.CDS.1383 | -
URIK1: Uridine Kinase (ATP:Uridine) | ATP + Uridine => ADP + H+ + UMP | cytoplasm | 2.7.1.213, 2.7.1.48 | ERR1203967.contigs.RAST.CDS.2721 or ERR1203967.contigs.RAST.CDS.3304 or ERR1203967.contigs.RAST.CDS.1287 | -
URIK10: cytidine kinase (dCTP:Cytidine) | Cytidine + dCTP => CMP + dCDP + H+ | cytoplasm | 2.7.1.48 | ERR1203967.contigs.RAST.CDS.2721 | -
URIK11: cytidine kinase (dUTP:Cytidine) | Cytidine + dUTP => CMP + dUDP + H+ | cytoplasm | 2.7.1.48 | ERR1203967.contigs.RAST.CDS.2721 | -
URIK12: cytidine kinase (dATP:Cytidine) | Cytidine + dATP => CMP + dADP + H+ | cytoplasm | 2.7.1.48 | ERR1203967.contigs.RAST.CDS.2721 | -
URIK13: cytidine kinase (dGTP:Cytidine) | Cytidine + dGTP => CMP + dGDP + H+ | cytoplasm | 2.7.1.48 | ERR1203967.contigs.RAST.CDS.2721 | -
URIK14: cytidine kinase (dTTP:Cytidine) | Cytidine + dTTP => CMP + dTDP + H+ | cytoplasm | 2.7.1.48 | ERR1203967.contigs.RAST.CDS.2721 | -
URIK2: uridine kinase (GTP:Uridine) | GTP + Uridine => GDP + H+ + UMP | cytoplasm | 2.7.1.48 | ERR1203967.contigs.RAST.CDS.2721 or ERR1203967.contigs.RAST.CDS.1287 or ERR1203967.contigs.RAST.CDS.3304 | -
URIK3: uridine kinase (ITP:Uridine) | ITP(3-) + Uridine => H+ + IDP(3-) + UMP | cytoplasm | 2.7.1.48 | ERR1203967.contigs.RAST.CDS.2721 or ERR1203967.contigs.RAST.CDS.3304 or ERR1203967.contigs.RAST.CDS.1287 | -
URIK4: uridine kinase (UTP:Uridine) | Uridine + UTP => H+ + UDP + UMP | cytoplasm | 2.7.1.48 | ERR1203967.contigs.RAST.CDS.2721 | -
URIK5: uridine kinase (dCTP:Uridine) | dCTP + Uridine => dCDP + H+ + UMP | cytoplasm | 2.7.1.48 | ERR1203967.contigs.RAST.CDS.2721 | -
URIK6: uridine kinase (dUTP:Uridine) | dUTP + Uridine => dUDP + H+ + UMP | cytoplasm | 2.7.1.48 | ERR1203967.contigs.RAST.CDS.2721 | -
URIK7: uridine kinase (dATP:Uridine) | dATP + Uridine => dADP + H+ + UMP | cytoplasm | 2.7.1.48 | ERR1203967.contigs.RAST.CDS.2721 | -
URIK8: uridine kinase (dGTP:Uridine) | dGTP + Uridine => dGDP + H+ + UMP | cytoplasm | 2.7.1.48 | ERR1203967.contigs.RAST.CDS.2721 | -
URIK9: uridine kinase (dTTP:Uridine) | dTTP + Uridine => dTDP + H+ + UMP | cytoplasm | 2.7.1.48 | ERR1203967.contigs.RAST.CDS.2721 | -
YUMPS: yUMP synthetase | alpha-D-Ribose 5-phosphate + uracil <=> H2O + Pseudouridine 5-phosphate | cytoplasm | 4.2.1.70 | ((ERR1203967.contigs.RAST.CDS.3097 or ERR1203967.contigs.RAST.CDS.1046) and ERR1203967.contigs.RAST.CDS.1452) or ((ERR1203967.contigs.RAST.CDS.2443 or ERR1203967.contigs.RAST.CDS.2507) and unknown genes and (ERR1203967.contigs.RAST.CDS.3013 or ERR1203967.contigs.RAST.CDS.2514) and ERR1203967.contigs.RAST.CDS.2440) | -